Heme O biosynthesis in Jeotgalibacillus alimentarius

Class: Porphyrin-containing compound metabolism. Proteins placed by automatic annotation (unreviewed entries).

Sub-pathway: heme O from protoheme
Step 1 of 1: heme o synthase (EC 2.5.1.141). Genes: ctaB (KP77_17150, A0A0C2RJI8)
  heme b + (2E,6E)-farnesyl diphosphate + H2O = Fe(II)-heme o + diphosphate [RHEA:28070]
